Thiamine biosynthesis in Wohlfahrtiimonas chitiniclastica BM-Y

Genome GCF_030062115.1 (Gammaproteobacteria); 7 of 11 orthologous groups present.

- ThiC, 4-amino-2-methyl-5-hydroxymethylpyrimidine (HMP) synthase ThiC (COG0422; EC 4.1.99.17): PE074_RS01190 (WP_063455291.1, 591 aa)
  5-amino-1-(5-phospho-beta-D-ribosyl)imidazole + S-adenosyl-L-methionine = 4-amino-2-methyl-5-(phosphooxymethyl)pyrimidine + CO + 5'-deoxyadenosine + formate + L-methionine + 3 H(+)
- ThiD, Hydroxymethylpyrimidine/phosphomethylpyrimidine kinase (COG0351; EC 2.7.1.49;EC 2.7.4.7): PE074_RS02475 (WP_063455409.1, 269 aa), PE074_RS09170 (WP_018121837.1, 265 aa)
  4-amino-5-hydroxymethyl-2-methylpyrimidine + ATP = 4-amino-2-methyl-5-(phosphooxymethyl)pyrimidine + ADP + H(+); 4-amino-2-methyl-5-(phosphooxymethyl)pyrimidine + ATP = 4-amino-2-methyl-5-(diphosphooxymethyl)pyrimidine + ADP
- ThiS, Sulfur carrier protein ThiS (COG2104): PE074_RS01935 (WP_008316626.1, 68 aa)
- ThiE, Thiamine monophosphate synthase (COG0352; EC 2.5.1.3): PE074_RS01940 (WP_063455364.1, 210 aa), PE074_RS02480 (WP_063455410.1, 216 aa)
  (1) 2-[(2R,5Z)-2-carboxy-4-methylthiazol-5(2H)-ylidene]ethyl phosphate + 4-amino-2-methyl-5-(diphosphooxymethyl)pyrimidine + 2 H(+) = thiamine phosphate + CO2 + diphosphate. (2) 2-(2-carboxy-4-methylthiazol-5-yl)ethyl phosphate + 4-amino-2-methyl-5-(diphosphooxymethyl)pyrimidine + 2 H(+) = thiamine phosphate + CO2 + diphosphate. (3) 4-methyl-5-(2-phosphooxyethyl)-thiazole + 4-amino-2-methyl-5-(diphosphooxymethyl)pyrimidine + H(+) = thiamine phosphate + diphosphate
- ThiG, Thiazole synthase ThiGH, ThiG subunit (COG2022; EC 2.8.1.10): PE074_RS01930 (WP_018122865.1, 255 aa)
  [ThiS sulfur-carrier protein]-C-terminal-Gly-aminoethanethioate + 2-iminoacetate + 1-deoxy-D-xylulose 5-phosphate = [ThiS sulfur-carrier protein]-C-terminal Gly-Gly + 2-[(2R,5Z)-2-carboxy-4-methylthiazol-5(2H)-ylidene]ethyl phosphate + 2 H2O + H(+)
- ThiM, Hydroxyethylthiazole kinase (COG2145; EC 2.7.1.50): PE074_RS02470 (WP_063455408.1, 260 aa)
  5-(2-hydroxyethyl)-4-methylthiazole + ATP = 4-methyl-5-(2-phosphooxyethyl)-thiazole + ADP + H(+)
- ThiN, Thiamine pyrophosphokinase (COG1564; EC 2.7.6.2): PE074_RS07345 (WP_063454917.1, 207 aa)
  thiamine + ATP = thiamine diphosphate + AMP + H(+)
Not found in this genome: ThiI (COG0301), ThiH (COG1060), ThiL (COG0611), ThiR (COG1992)
